MapMan bin: RNA processing > pre-mRNA splicing > intron-lariat-RNA degrading > intron-lariat-RNA degrading enzyme (DBR1)
Species: Triticum aestivum
Database: MapMan bin assignment (PLAZA 5.0)
Identifier: 16.2.8.1
Parent bin: RNA processing > pre-mRNA splicing > intron-lariat-RNA degrading

Genes assigned to this bin (3):
- LOC123087029 (lariat debranching enzyme)
- LOC123090931 (lariat debranching enzyme)
- LOC123095963 (lariat debranching enzyme-like)
